Terpenoid backbone biosynthesis - Shewanella psychromarinicola
KEGG pathway spsr00900
Organism: Shewanella psychromarinicola (Prokaryotes > Bacteria > other Gammaproteobacteria > Shewanella)
Genes are placed on KEGG's reference pathway by orthology. The organism may not use every step.
Class: Metabolism > Metabolism of terpenoids and polyketides

Terpenoids, also known as isoprenoids, are a large class of natural products consisting of isoprene (C5) units. There are two biosynthetic pathways, the mevalonate pathway and the non-mevalonate pathway or the MEP/DOXP pathway, for the terpenoid building blocks: isopentenyl diphosphate (IPP) and dimethylallyl diphosphate (DMAPP). The action of prenyltransferases then generates higher-order building blocks: geranyl diphosphate (GPP), farsenyl diphosphate (FPP), and geranylgeranyl diphosphate (GGPP), which are the precursors of monoterpenoids (C10), sesquiterpenoids (C15), and diterpenoids (C20), respectively. Condensation of these building blocks gives rise to the precursors of sterols (C30) and carotenoids (C40). The MEP/DOXP pathway is absent in higher animals and fungi, but in green plants the MEP/DOXP and mevalonate pathways co-exist in separate cellular compartments. The MEP/DOXP pathway, operating in the plastids, is responsible for the formation of essential oil monoterpenes and linalyl acetate, some sesquiterpenes, diterpenes, and carotenoids and phytol. The mevalonate pathway, operating in the cytosol, gives rise to triterpenes, sterols, and most sesquiterpenes.

[C5 isoprenoid biosynthesis, non-mevalonate pathway (module M00096, complete in this genome)]
1. D-Glyceraldehyde 3-phosphate + Pyruvate <=> 1-Deoxy-D-xylulose 5-phosphate. Pyruvate + D-Glyceraldehyde 3-phosphate <=> 1-Deoxy-D-xylulose 5-phosphate + CO2 (R05636, EC 2.2.1.7). Catalysed by 1-deoxy-D-xylulose-5-phosphate synthase: EGC80_11745.
2. 1-Deoxy-D-xylulose 5-phosphate => 2-C-Methyl-D-erythritol 4-phosphate. 2-C-Methyl-D-erythritol 4-phosphate + NADP+ <=> 1-Deoxy-D-xylulose 5-phosphate + NADPH + H+ (R05688, EC 1.1.1.267). Catalysed by 1-deoxy-D-xylulose-5-phosphate reductoisomerase: EGC80_19995.
3. 2-C-Methyl-D-erythritol 4-phosphate => 4-(Cytidine 5'-diphospho)-2-C-methyl-D-erythritol. 2-C-Methyl-D-erythritol 4-phosphate + CTP <=> 4-(Cytidine 5'-diphospho)-2-C-methyl-D-erythritol + Diphosphate (R05633, EC 2.7.7.60). Catalysed by 2-C-methyl-D-erythritol 4-phosphate cytidylyltransferase: EGC80_21160.
4. 4-(Cytidine 5'-diphospho)-2-C-methyl-D-erythritol => 2-Phospho-4-(cytidine 5'-diphospho)-2-C-methyl-D-erythritol. 4-(Cytidine 5'-diphospho)-2-C-methyl-D-erythritol + ATP <=> 2-Phospho-4-(cytidine 5'-diphospho)-2-C-methyl-D-erythritol + ADP (R05634, EC 2.7.1.148). Catalysed by 4-diphosphocytidyl-2-C-methyl-D-erythritol kinase: EGC80_09230.
5. 2-Phospho-4-(cytidine 5'-diphospho)-2-C-methyl-D-erythritol => 2-C-Methyl-D-erythritol 2,4-cyclodiphosphate. 2-Phospho-4-(cytidine 5'-diphospho)-2-C-methyl-D-erythritol <=> 2-C-Methyl-D-erythritol 2,4-cyclodiphosphate + CMP (R05637, EC 4.6.1.12). Catalysed by 2-C-methyl-D-erythritol 2,4-cyclodiphosphate synthase: EGC80_21155.
6. 2-C-Methyl-D-erythritol 2,4-cyclodiphosphate => 1-Hydroxy-2-methyl-2-butenyl 4-diphosphate. 2-C-Methyl-D-erythritol 2,4-cyclodiphosphate + 2 Reduced ferredoxin <=> 1-Hydroxy-2-methyl-2-butenyl 4-diphosphate + H2O + 2 Oxidized ferredoxin (R08689, EC 1.17.7.1). Catalysed by (E)-4-hydroxy-3-methylbut-2-enyl-diphosphate synthase: EGC80_20735. Alternatively: 1-Hydroxy-2-methyl-2-butenyl 4-diphosphate + H2O + Oxidized flavodoxin <=> 2-C-Methyl-D-erythritol 2,4-cyclodiphosphate + Reduced flavodoxin (R10859, EC 1.17.7.3). Catalysed by (E)-4-hydroxy-3-methylbut-2-enyl-diphosphate synthase: EGC80_20735.
7. 1-Hydroxy-2-methyl-2-butenyl 4-diphosphate => Isopentenyl diphosphate. 1-Hydroxy-2-methyl-2-butenyl 4-diphosphate + 2 Reduced ferredoxin + 2 H+ <=> Isopentenyl diphosphate + 2 Oxidized ferredoxin + H2O (R05884, EC 1.17.7.4). Catalysed by 4-hydroxy-3-methylbut-2-en-1-yl diphosphate reductase: EGC80_10500.
8. Isopentenyl diphosphate <=> Dimethylallyl diphosphate (R01123, EC 5.3.3.2). Catalysed by isopentenyl-diphosphate Delta-isomerase: EGC80_11275.

[C10-C20 isoprenoid biosynthesis, bacteria (module M00364, complete in this genome)]
1. Dimethylallyl diphosphate + Isopentenyl diphosphate => Geranyl diphosphate. Dimethylallyl diphosphate + Isopentenyl diphosphate <=> Diphosphate + Geranyl diphosphate (R01658, EC 2.5.1.1). Catalysed by farnesyl diphosphate synthase: EGC80_11750; geranylgeranyl diphosphate synthase, type I: EGC80_11300.
2. Geranyl diphosphate + Isopentenyl diphosphate => trans,trans-Farnesyl diphosphate. Geranyl diphosphate + Isopentenyl diphosphate <=> Diphosphate + trans,trans-Farnesyl diphosphate (R02003, EC 2.5.1.10). Catalysed by farnesyl diphosphate synthase: EGC80_11750; geranylgeranyl diphosphate synthase, type I: EGC80_11300.
3. trans,trans-Farnesyl diphosphate + Isopentenyl diphosphate => Geranylgeranyl diphosphate. trans,trans-Farnesyl diphosphate + Isopentenyl diphosphate <=> Diphosphate + Geranylgeranyl diphosphate (R02061, EC 2.5.1.29). Catalysed by geranylgeranyl diphosphate synthase, type I: EGC80_11300.

[Further reactions]
  Acetyl-CoA <=> Acetoacetyl-CoA. 2 Acetyl-CoA <=> CoA + Acetoacetyl-CoA (R00238, EC 2.3.1.16, 2.3.1.9). Catalysed by acetyl-CoA C-acetyltransferase: EGC80_19675, EGC80_15770.
  trans-Anhydromevalonate 5-phosphate => Isopentenyl phosphate. trans-Anhydromevalonate 5-phosphate <=> Isopentenyl phosphate + CO2 (R12895, EC 4.1.1.126). Catalysed by flavin prenyltransferase: EGC80_01130.
  1-Hydroxy-2-methyl-2-butenyl 4-diphosphate => Dimethylallyl diphosphate. Dimethylallyl diphosphate + 2 Oxidized ferredoxin + H2O <=> 1-Hydroxy-2-methyl-2-butenyl 4-diphosphate + 2 Reduced ferredoxin + 2 H+ (R08210, EC 1.17.7.4). Catalysed by 4-hydroxy-3-methylbut-2-en-1-yl diphosphate reductase: EGC80_10500.
  trans,trans-Farnesyl diphosphate => di-trans,poly-cis-Undecaprenyl diphosphate. trans,trans-Farnesyl diphosphate + 8 Isopentenyl diphosphate <=> di-trans,poly-cis-Undecaprenyl diphosphate + 8 Diphosphate (R06447, EC 2.5.1.31). Catalysed by undecaprenyl diphosphate synthase: uppS (EGC80_20005).
  trans,trans-Farnesyl diphosphate => all-trans-Octaprenyl diphosphate. trans,trans-Farnesyl diphosphate + 5 Isopentenyl diphosphate <=> all-trans-Octaprenyl diphosphate + 5 Diphosphate (R09248, EC 2.5.1.90). Catalysed by octaprenyl-diphosphate synthase: EGC80_09435.

[Compounds on the reference map, across all species]
Pyruvate; Acetyl-CoA; D-Glyceraldehyde 3-phosphate; Isopentenyl diphosphate; Dimethylallyl diphosphate; Acetoacetyl-CoA; Geranyl diphosphate; Geranylgeranyl diphosphate; (S)-3-Hydroxy-3-methylglutaryl-CoA; (R)-Mevalonate; trans,trans-Farnesyl diphosphate; (R)-5-Phosphomevalonate; (2E,6E)-Farnesol; (R)-5-Diphosphomevalonate; all-trans-Hexaprenyl diphosphate; cis-1,4-Polyisoprene; 2-trans,6-trans-Farnesal; all-trans-Nonaprenyl diphosphate; all-trans-Octaprenyl diphosphate; all-trans-Heptaprenyl diphosphate; all-trans-Pentaprenyl diphosphate; Protein C-terminal S-farnesyl-L-cysteine; di-trans,poly-cis-Undecaprenyl diphosphate; Protein C-terminal S-farnesyl-L-cysteine methyl ester; Phytyl diphosphate; ditrans,polycis-Polyprenyl diphosphate; Polyprenol; 2-C-Methyl-D-erythritol 4-phosphate; 4-(Cytidine 5'-diphospho)-2-C-methyl-D-erythritol; 2-Phospho-4-(cytidine 5'-diphospho)-2-C-methyl-D-erythritol; 1-Deoxy-D-xylulose 5-phosphate; 2-C-Methyl-D-erythritol 2,4-cyclodiphosphate; 1-Hydroxy-2-methyl-2-butenyl 4-diphosphate; Isoprene; 2-cis,6-trans-Farnesyl diphosphate; all-trans-Decaprenyl diphosphate; trans,octacis-Decaprenyl diphosphate; Farnesylcysteine; 2-cis,6-cis-Farnesyl diphosphate; tritrans,heptacis-Undecaprenyl diphosphate; trans,polycis-Polyprenyl diphosphate; S-Farnesyl protein; trans,trans-Farnesyl phosphate; Isopentenyl phosphate; (R)-Mevalonate 3-phosphate; (R)-Mevalonate 3,5-bisphosphate; trans-Anhydromevalonate 5-phosphate

[Modules complete in this genome]
  C10-C20 isoprenoid biosynthesis, bacteria (M00364)
  C10-C20 isoprenoid biosynthesis, archaea (M00365)
  C5 isoprenoid biosynthesis, non-mevalonate pathway (M00096)

[Related pathways]
  Glycolysis / Gluconeogenesis; Ubiquinone and other terpenoid-quinone biosynthesis; Cysteine and methionine metabolism; Carotenoid biosynthesis
